# Seita.1G096900 targets

Organism: Setaria italica
Source: PlantRegMap
Method: promoter motif matches that lie in conserved elements or pass the FunTFBS conservation filter

Targets with a functional binding site (FunTFBS) (43):
Seita.1G280000, Seita.1G354400, Seita.2G164100, Seita.2G187500, Seita.2G222200, Seita.2G319200, Seita.2G441100, Seita.3G170000, Seita.3G179900, Seita.3G188900, Seita.3G236700, Seita.3G249100, Seita.3G277400, Seita.3G383600, Seita.4G030900, Seita.4G182400, Seita.5G068900, Seita.5G069000, Seita.5G143300, Seita.5G160900, Seita.5G188900, Seita.5G299400, Seita.5G464600, Seita.6G049200, Seita.6G049700,
Seita.6G063500, Seita.6G075500, Seita.6G082100, Seita.6G212200, Seita.7G011000, Seita.7G183500, Seita.7G268700, Seita.7G296900, Seita.9G000400, Seita.9G005700, Seita.9G155100, Seita.9G157100, Seita.9G323600, Seita.9G335700, Seita.9G341500, Seita.9G427500, Seita.9G557800, Seita.9G570000

Targets with a motif in a conserved element (126):
Seita.4G048300, Seita.5G322200, Seita.2G185000, Seita.3G036300, Seita.9G339600, Seita.4G287400, Seita.6G060700, Seita.3G197100, Seita.7G148700, Seita.9G235600, Seita.7G334300, Seita.1G004900, Seita.2G179400, Seita.9G389900, Seita.6G074400, Seita.1G324000, Seita.6G247600, Seita.5G325800, Seita.8G136500, Seita.2G352600, Seita.1G208300, Seita.9G206900, Seita.2G060600, Seita.3G308800, Seita.2G384200,
Seita.3G121800, Seita.4G111400, Seita.8G053300, Seita.1G067300, Seita.5G372700, Seita.8G037500, Seita.2G201800, Seita.5G023200, Seita.5G215600, Seita.5G354500, Seita.5G298400, Seita.5G172700, Seita.5G158100, Seita.8G142300, Seita.5G054900, Seita.5G321800, Seita.7G166800, Seita.3G054300, Seita.3G403600, Seita.6G192900, Seita.J011300, Seita.3G322700, Seita.1G112900, Seita.4G018900, Seita.5G295100,
Seita.9G296300, Seita.2G175000, Seita.3G343800, Seita.2G407900, Seita.9G531100, Seita.3G302300, Seita.5G354600, Seita.8G025700, Seita.8G101200, Seita.7G185900, Seita.3G347600, Seita.9G086500, Seita.8G183900, Seita.3G277100, Seita.3G391500, Seita.3G017000, Seita.1G099200, Seita.2G181700, Seita.8G028600, Seita.9G130200, Seita.9G465600, Seita.2G118000, Seita.3G018400, Seita.5G380000, Seita.3G351800,
Seita.5G107600, Seita.4G031200, Seita.2G291500, Seita.2G366600, Seita.5G244300, Seita.2G384900, Seita.5G058800, Seita.9G486500, Seita.9G112800, Seita.4G192300, Seita.3G102500, Seita.4G031100, Seita.9G031700, Seita.3G172200, Seita.4G187300, Seita.6G207300, Seita.6G158200, Seita.6G154500, Seita.4G258200, Seita.5G045200, Seita.9G334000, Seita.6G247500, Seita.9G201800, Seita.9G080500, Seita.9G525000,
Seita.5G260500, Seita.3G330000, Seita.7G159400, Seita.3G337900, Seita.7G270900, Seita.5G224300, Seita.9G153000, Seita.4G041800, Seita.2G300300, Seita.9G396300, Seita.8G181400, Seita.5G075600, Seita.2G237800, Seita.6G051500, Seita.9G086600, Seita.9G060800, Seita.1G232600, Seita.7G057600, Seita.2G343300, Seita.2G340500, Seita.5G088200, Seita.1G146400, Seita.9G318200, Seita.3G197200, Seita.2G197400,
Seita.7G241300
